Organism: Bifidobacterium pullorum subsp. gallinarum. Proteins placed by automatic annotation (unreviewed entries).

Other members. Genes: BIGA_0614 (A0A087AQY2), BIGA_0172 (A0A087ASA1)

Pathway: phospholipid metabolism (lipid metabolism) in Bifidobacterium pullorum subsp. gallinarum.
